MYBL2: predicted functional interactions
Reactome functional interaction network. Organism: Homo sapiens.

MYBL2 has a predicted functional interaction (classifier score) with AURKA (0.97), AURKB (0.94), BIRC5 (0.94), CCNT1 (0.89), CDC20 (0.98), CDCA8 (0.98), CDK9 (0.90), CDT1 (0.92), CEBPD (0.90), CENPE (0.90), EED (0.89), ESPL1 (0.92), FEV (0.91), HDAC2 (0.95), HOXB5 (0.90), KIF11 (0.92), KIFC1 (0.97), KLF15 (0.89), MTA2 (0.89), MYBL1 (0.93), NDC80 (0.90), NEK2 (0.89), NFIX (0.89), NFYB (0.92), PBK (0.88), PKMYT1 (0.88), PLK1 (0.97), RFX4 (0.90), SKA1 (0.95), SKA3 (0.95), SMARCA1 (0.96), SMARCA5 (0.89), SP7 (0.96), TPX2 (0.96), TUBG1 (0.88), UHRF1 (0.89), WDHD1 (0.90), YEATS4 (0.89).